Path2Models BMID000000140914: Pentose and glucuronate interconversions
Organism: Xanthomonas albilineans (strain GPE PC73 / CFBP 7063)
14 reactions and 15 genes.
The model assigns no subsystems; reactions are grouped by the KEGG pathway of their KEGG reaction, so a group may be only a fragment of its pathway. Arrows are two-way because the pipeline did not curate directions.

1. D-Ribulose-5-phosphate 3-epimerase, EC 5.1.3.1
   D-xylulose 5-phosphate(2-) <-> D-ribulose 5-phosphate(2-)  (intracellular)
   Genes: XALc_0276 or MetaCyc_GJN1_276_MONOMER

2. ATP:D-xylulose 5-phosphotransferase, EC 2.7.1.17
   H(+) + D-xylulose 5-phosphate(2-) + ADP <-> ATP + D-Xylulose  (intracellular)
   Genes: XALc_1195

3. D-xylose aldose-ketose-isomerase, EC 5.3.1.5
   D-xylose <-> D-Xylulose  (intracellular)
   Genes: XALc_0064 or XALc_1196

4. UTP:alpha-D-glucose-1-phosphate uridylyltransferase, EC 2.7.7.9
   H(+) + diphosphate(3-) + UDP-D-glucose(2-) <-> H(+) + UTP (3-) + alpha-D-glucose 1-phosphate(2-)  (intracellular)
   Genes: XALc_1596 or MetaCyc_GJN1_1593_MONOMER

5. D-glucuronate aldose-ketose-isomerase, EC 5.3.1.12
   D-glucopyranuronate <-> D-fructuronate  (intracellular)
   Genes: XALc_0035

6. D-Mannonate:NAD+ 5-oxidoreductase, EC 1.1.1.57
   H(+) + NADH(2-) + D-fructuronate <-> D-mannonate + NAD(+)  (intracellular)
   Genes: XALc_0057

7. D-mannonate hydro-lyase, EC 4.2.1.8
   H2O + 2-dehydro-3-deoxy-D-gluconate <-> D-mannonate  (intracellular)

8. UDP-glucose:NAD+ 6-oxidoreductase, EC 1.1.1.22
   H2O + UDP-D-glucose(2-) + 2 NAD(+) <-> 3 H(+) + 2 NADH(2-) + UDP-alpha-D-glucuronate(3-)  (intracellular)
   Genes: XALc_1655 or MetaCyc_GJN1_1651_MONOMER

9. D-Galacturonate aldose-ketose-isomerase, EC 5.3.1.12
   D-Tagaturonate <-> alpha-D-galacturonate  (intracellular)
   Genes: XALc_0035

10. Poly(1,4-alpha-D-galacturonate) galacturonohydrolase, EC 3.2.1.15, 3.2.1.67
   H2O + Pectate <-> alpha-D-galacturonate + Pectate  (intracellular)
   Genes: XALc_0811 or XALc_1916

11. Poly(1,4-alpha-D-galacturonate) glycanohydrolase, EC 3.2.1.15
   H2O + Pectate <-> alpha-D,alpha-D-digalacturonate + Pectate  (intracellular)
   Genes: XALc_0811 or XALc_1916

12. Pectin pectylhydrolase, EC 3.1.1.11
   H2O + a pectin <-> methanol + Pectate  (intracellular)
   Genes: XALc_1915

13. 2,5-dioxopentanoate:NADP+ 5-oxidoreductase, EC 1.2.1.-, 1.2.1.26, 1.2.1.3
   H2O + NADP(+) + 2,5-dioxopentanoate <-> 2 H(+) + 2-oxoglutarate + NADPH  (intracellular)
   Genes: XALc_1221

14. D-altronate hydro-lyase (2-dehydro-3-deoxy-D-gluconate-forming), EC 4.2.1.7
   H2O + 2-dehydro-3-deoxy-D-gluconate <-> D-altronate  (intracellular)